GDP-alpha-D-mannose biosynthesis in Endozoicomonas numazuensis

Class: Nucleotide-sugar biosynthesis. Proteins placed by automatic annotation (unreviewed entries).

Sub-pathway: GDP-alpha-D-mannose from alpha-D-mannose 1-phosphate (GTP route)
Step 1 of 1: mannose-1-phosphate guanylyltransferase (EC 2.7.7.13). Genes: GZ78_22995 (A0A081NCG0)
  alpha-D-mannose 1-phosphate + GTP + H(+) = GDP-alpha-D-mannose + diphosphate [RHEA:15229]
